Path2Models BMID000000140699: Linoleic acid metabolism
Organism: Micromonospora sp. (strain L5)
1 reaction and 4 genes.
The model assigns no subsystems; reactions are grouped by the KEGG pathway of their KEGG reaction, so a group may be only a fragment of its pathway. Arrows are two-way because the pipeline did not curate directions.

1. Linoleoyl-CoA,hydrogen-donor:oxygen oxidoreductase (MNXR60361_i), EC 1.14.19.-, 1.14.19.3
   2 H2O + gamma-linolenate + an oxidized electron acceptor <-> AH2 + linoleate + dioxygen  (intracellular)
   Genes: ML5_5685 or MetaCyc_GHVN_2445_MONOMER or MetaCyc_GHVN_3132_MONOMER or MetaCyc_GHVN_5744_MONOMER